Lipoprotein biosynthesis (N-acyl transfer) in Kitasatospora gansuensis

Class: Protein modification. Proteins placed by automatic annotation (unreviewed entries).

Member: apolipoprotein N-acyltransferase (EC 2.3.1.269). Genes: lnt (F4556_000557, A0A7W7S7L5), lnt (F4556_001098, A0A7W7S950)
  N-terminal S-1,2-diacyl-sn-glyceryl-L-cysteinyl-[lipoprotein] + a glycerophospholipid = N-acyl-S-1,2-diacyl-sn-glyceryl-L-cysteinyl-[lipoprotein] + a 2-acyl-sn-glycero-3-phospholipid + H(+) [RHEA:48228]
